Organism: Shinella zoogloeoides. Proteins placed by automatic annotation (unreviewed entries).

Sub-pathway: L-valine from pyruvate
Step 1 of 4: acetolactate synthase (EC 2.2.1.6). Genes: GR156_09630 (A0A6N8TD68), ilvN (GR156_09625, A0A6N8THE5)
  2 pyruvate + H(+) = (2S)-2-acetolactate + CO2 [RHEA:25249]
Step 2 of 4: ketol-acid reductoisomerase (NADP(+)) (EC 1.1.1.86); ketol-acid reductoisomerase [NAD(P)(+)] (EC 1.1.1.383). Genes: ilvC (GR156_09540, A0A6N8TB71)
  (2R)-2,3-dihydroxy-3-methylbutanoate + NADP(+) = (2S)-2-acetolactate + NADPH + H(+) [RHEA:22068]
  (2R,3R)-2,3-dihydroxy-3-methylpentanoate + NADP(+) = (S)-2-ethyl-2-hydroxy-3-oxobutanoate + NADPH + H(+) [RHEA:13493]
Step 3 of 4: dihydroxy-acid dehydratase (EC 4.2.1.9). Genes: ilvD (GR156_05935, A0A6N8TBL5)
  (2R)-2,3-dihydroxy-3-methylbutanoate = 3-methyl-2-oxobutanoate + H2O [RHEA:24809]
  (2R,3R)-2,3-dihydroxy-3-methylpentanoate = (S)-3-methyl-2-oxopentanoate + H2O [RHEA:27694]

Pathway: L-valine biosynthesis (amino-acid biosynthesis) in Shinella zoogloeoides.
